One subsystem of AGORA2 Bacteroides uniformis ERR2230139, a genome-scale metabolic model of Bacteroides uniformis ERR2230139, version 2.01: 21 reactions and 27 genes.

reaction | equation | compartment | EC | gene rule | PMID
Deoxyribokinase | ATP + 2-deoxy-D-ribose -> 2-deoxy-D-ribose 5-phosphate(2-) + ADP + H+ | cytosol | 2.7.1.15 | ERR2230139.contigs.RAST.CDS.2900 or ERR2230139.contigs.RAST.CDS.3889 or ERR2230139.contigs.RAST.CDS.3633 | -
2-Deoxy-D-ribose-5-phosphate acetaldehyde-lyase | 2-deoxy-D-ribose 5-phosphate(2-) <-> Acetaldehyde + Glyceraldehyde 3-phosphate | cytosol | 4.1.2.4 | ERR2230139.contigs.RAST.CDS.2263 | -
Transaldolase | Glyceraldehyde 3-phosphate + Sedoheptulose 7-phosphate <-> D-Erythrose 4-phosphate + D-Fructose 6-phosphate | cytosol | 2.2.1.2 | ERR2230139.contigs.RAST.CDS.1404 | -
Sedoheptulose 1,7-bisphosphate D-glyceraldehyde-3-phosphate-lyase | Sedoheptulose 1,7-bisphosphate <-> Dihydroxyacetone phosphate + D-Erythrose 4-phosphate | cytosol | 4.1.2.13 | ERR2230139.contigs.RAST.CDS.1316 | -
Transketolase | D-Erythrose 4-phosphate + D-xylulose 5-phosphate(2-) <-> D-Fructose 6-phosphate + Glyceraldehyde 3-phosphate | cytosol | 2.2.1.1 | ERR2230139.contigs.RAST.CDS.1216 or (ERR2230139.contigs.RAST.CDS.4049 or ERR2230139.contigs.RAST.CDS.499) or (ERR2230139.contigs.RAST.CDS.4048 or ERR2230139.contigs.RAST.CDS.498) | -
Transketolase | alpha-D-Ribose 5-phosphate + D-xylulose 5-phosphate(2-) <-> Glyceraldehyde 3-phosphate + Sedoheptulose 7-phosphate | cytosol | 2.2.1.1 | ERR2230139.contigs.RAST.CDS.1216 or (ERR2230139.contigs.RAST.CDS.4049 or ERR2230139.contigs.RAST.CDS.499) or (ERR2230139.contigs.RAST.CDS.498 or ERR2230139.contigs.RAST.CDS.4048) | -
ATPSedoheptulose 7-phosphate 1-phosphotransferase | ATP + Sedoheptulose 7-phosphate -> ADP + H+ + Sedoheptulose 1,7-bisphosphate | cytosol | 2.7.1.11 | ERR2230139.contigs.RAST.CDS.2360 or ERR2230139.contigs.RAST.CDS.3456 | -
2-dehydro-3-deoxy-phosphogluconate aldolase | 2-Dehydro-3-deoxy-D-gluconate 6-phosphate -> Glyceraldehyde 3-phosphate + Pyruvate | cytosol | 4.1.2.14 | - | -
D-Glucono-1,5-lactone lactonohydrolase | Gluconolactone + H2O <-> D-gluconate + H+ | cytosol | 3.1.1.17 | ERR2230139.contigs.RAST.CDS.3245 or ERR2230139.contigs.RAST.CDS.3244 | -
beta-D-Glucose-6-phosphateNADP+ 1-oxoreductase | beta-D-glucose 6-phosphate + NADP+ <-> 6-phospho-D-glucono-1,5-lactone + H+ + NADPH | cytosol | 1.1.1.49 | ERR2230139.contigs.RAST.CDS.2557 | -
6-Phosphogluconolactonase | 6-phospho-D-glucono-1,5-lactone + H2O -> 6-Phospho-D-gluconate + H+ | cytosol | 3.1.1.31 | ERR2230139.contigs.RAST.CDS.2558 | -
Phosphogluconate Dehydrogenase | 6-Phospho-D-gluconate + NADP+ -> CO2 + NADPH + D-ribulose 5-phosphate(2-) | cytosol | 1.1.1.351, 1.1.1.44 | ERR2230139.contigs.RAST.CDS.2556 | -
Ribulose 5-Phosphate 3-Epimerase | D-ribulose 5-phosphate(2-) <-> D-xylulose 5-phosphate(2-) | cytosol | 5.1.3.1 | ERR2230139.contigs.RAST.CDS.725 | -
Ribose-5-Phosphate Isomerase | alpha-D-Ribose 5-phosphate <-> D-ribulose 5-phosphate(2-) | cytosol | 5.3.1.6 | ERR2230139.contigs.RAST.CDS.1674 or ERR2230139.contigs.RAST.CDS.1217 | -
phosphogluconate dehydrogenase, NAD-dependent | 6-Phospho-D-gluconate + NAD+ -> CO2 + NADH + D-ribulose 5-phosphate(2-) | cytosol | - | ERR2230139.contigs.RAST.CDS.2556 | -
glucose 6-phosphate dehydrogenase | D-Glucose 6-phosphate + NADP+ -> 6-phospho-D-glucono-1,5-lactone + H+ + NADPH | cytosol | - | ERR2230139.contigs.RAST.CDS.2557 | -
Ribokinase | ATP + D-ribose -> ADP + H+ + alpha-D-Ribose 5-phosphate | cytosol | 2.7.1.15 | ERR2230139.contigs.RAST.CDS.3633 or ERR2230139.contigs.RAST.CDS.2900 or ERR2230139.contigs.RAST.CDS.3889 | -
Phosphoribosylpyrophosphate Synthetase | ATP + alpha-D-Ribose 5-phosphate <-> AMP + H+ + 5-Phospho-alpha-D-ribose 1-diphosphate | cytosol | 2.7.6.1 | ERR2230139.contigs.RAST.CDS.1670 | -
D-Ribulokinase | ATP + D-ribulose -> ADP + H+ + D-ribulose 5-phosphate(2-) | cytosol | 2.7.1.47 | ERR2230139.contigs.RAST.CDS.2214 or ERR2230139.contigs.RAST.CDS.902 or ERR2230139.contigs.RAST.CDS.38 or ERR2230139.contigs.RAST.CDS.1214 | -
L-ribulokinase (L-ribulose) | ATP + L-Ribulose -> ADP + H+ + L-Ribulose 5-phosphate | cytosol | 2.7.1.16 | ERR2230139.contigs.RAST.CDS.2214 or ERR2230139.contigs.RAST.CDS.902 or ERR2230139.contigs.RAST.CDS.38 or ERR2230139.contigs.RAST.CDS.1214 | -
Xylulokinase | ATP + D-xylulose -> ADP + H+ + D-xylulose 5-phosphate(2-) | cytosol | 2.7.1.17 | ERR2230139.contigs.RAST.CDS.1701 | -

Subsystem: Pentose phosphate pathway